External stimuli response > drought > stomatal closure signalling > calcium sensor (CAS)
Lotus japonicus, MapMan bin assignment (PLAZA 5.0)

Identifier: 26.5.1.2
Parent bin: External stimuli response > drought > stomatal closure signalling

Genes assigned to this bin (1):
- Lj4g0027030
